Glyoxylate cycle in Streptomyces avermitilis MA-4680 = NBRC 14893

Class: Carbohydrate metabolism. Proteins placed by automatic annotation (unreviewed entries).

Sub-pathway: (S)-malate from isocitrate
Step 2 of 2: malate synthase (EC 2.3.3.9). Genes: aceB2 (SAVERM_2044, Q82LG6), aceB1 (SAVERM_2000, Q82LL0)
  glyoxylate + acetyl-CoA + H2O = (S)-malate + CoA + H(+) [RHEA:18181]
